Solute transport > channels > VIC superfamily
Arabidopsis thaliana, MapMan bin assignment (PLAZA 5.0)

Identifier: 24.3.2
Parent bin: Solute transport > channels
Child terms with annotated genes: Solute transport > channels > VIC superfamily > voltage-gated calcium cation channel (TPC) (1); Solute transport > channels > VIC superfamily > voltage-gated potassium cation channel (AKT/SKOR/GORK) (9); Solute transport > channels > VIC superfamily > voltage-gated potassium cation channel (TPK/KCO) (6); Solute transport > channels > VIC superfamily > cyclic nucleotide-gated cation channel (CNGC) (20); Solute transport > channels > VIC superfamily > cation channel (DMI1) (3)

Solute transport > channels > VIC superfamily > voltage-gated calcium cation channel (TPC) (1):
- TPC1 (two-pore channel 1)

Solute transport > channels > VIC superfamily > voltage-gated potassium cation channel (AKT/SKOR/GORK) (9):
SPIK KT5 KAT1 SKOR KT1 GORK KT2/3 KAT3 KAT2

Solute transport > channels > VIC superfamily > voltage-gated potassium cation channel (TPK/KCO) (6):
KCO1 KCO6 KCO5 KCO2 TPK4 KCO3

Solute transport > channels > VIC superfamily > cyclic nucleotide-gated cation channel (CNGC) (20):
CNBT1, CNGC1, CNGC10, CNGC11, CNGC12, CNGC13, CNGC14, CNGC15, CNGC16, CNGC17, CNGC18, CNGC19, CNGC3, CNGC4, CNGC5, CNGC6, CNGC7, CNGC8, CNGC9, DND1

Solute transport > channels > VIC superfamily > cation channel (DMI1) (3):
AT5G43745, AT5G02940, AT5G49960
